EMBL GEMs Aeribacillus pallidus 8m3: Amino Acid Metabolism
Organism: Aeribacillus pallidus 8m3
3 reactions and 2 genes.
The model file names no subsystems; reactions are grouped by the subsystem or pathway that their identifiers have in BiGG, VMH, KEGG or MetaCyc, so a group may be only a fragment of its pathway.

reaction | equation | compartment | EC | gene rule | PMID
ALAD_L: L-alanine dehydrogenase | L-Alanine + H2O + Nicotinamide adenine dinucleotide => H+ + Nicotinamide adenine dinucleotide - reduced + Ammonium + Pyruvate | cytosol | 1.4.1.1 | WP_063387070.1 | -
PLPS: Pyridoxal-5-phosphate synthase | Glyceraldehyde 3-phosphate + L-Glutamine + Alpha-D-Ribose 5-phosphate => L-Glutamate + H+ + 3 H2O + Phosphate + Pyridoxal 5'-phosphate | cytosol | - | - | -
ORNTAC: Ornithine transacetylase | N2-Acetyl-L-ornithine + L-Glutamate <=> N-Acetyl-L-glutamate + Ornithine | cytosol | 2.3.1.35 | WP_063386834.1 | -